Organism: Setaria viridis
Source: MapMan bin assignment (PLAZA 5.0)

Genes assigned to this bin (2):
- LOC117837606 (alpha-mannosidase I MNS5)
- LOC117859329 (alpha-mannosidase I MNS4)

MapMan bin: Protein homeostasis > protein quality control > ER Quality Control (ERQC) machinery > calnexin/calreticulin chaperone system > alpha-1,2 exomannosidase (MNL)
Identifier: 19.1.1.1.4
Parent bin: Protein homeostasis > protein quality control > ER Quality Control (ERQC) machinery > calnexin/calreticulin chaperone system
